Alternate Carbon Metabolism in Spiroplasma eriocheiris DSM 21848
Subsystem of EMBL GEMs Spiroplasma eriocheiris DSM 21848, a genome-scale metabolic model of Spiroplasma eriocheiris DSM 21848. It holds 44 reactions and 31 genes.
The model file names no subsystems; reactions are grouped by the subsystem or pathway that their identifiers have in BiGG, VMH, KEGG or MetaCyc, so a group may be only a fragment of its pathway.

- 5-Dehydro-D-gluconate + H+ + Nicotinamide adenine dinucleotide phosphate - reduced ⇌ D-Gluconate + Nicotinamide adenine dinucleotide phosphate in the cytosol. 5-dehydro-D-gluconate reductase (EC 1.1.1.69), encoded by WP_053040802.1.
- Arbutin 6-phosphate + H2O → D-Glucose 6-phosphate + Hydroquinone in the cytosol. Arbutin 6-phosphate glucohydrolase (EC 3.2.1.86), encoded by WP_047790986.1.
- D-Glucose 1-phosphate ⇌ D-Glucose 6-phosphate in the cytosol. Phosphoglucomutase (EC 5.4.2.5), encoded by WP_047791683.1.
- N-acetylmuramate 6-phosphate + H2O → N-Acetyl-D-glucosamine 6-phosphate + D-Lactate in the cytosol. N-acetylmuramate 6-phosphate hydrolase (EC 4.2.1.126), encoded by WP_047791212.1.
- N-Acetyl-D-glucosamine 6-phosphate + H2O → Acetate + D-Glucosamine 6-phosphate in the cytosol. N-acetylglucosamine-6-phosphate deacetylase (EC 3.5.1.25), encoded by WP_047791901.1.
- D-Glucosamine 6-phosphate + H2O → D-Fructose 6-phosphate + Ammonium in the cytosol. Glucosamine-6-phosphate deaminase (EC 3.5.99.6), encoded by WP_047791745.1 or WP_047791752.1.
- D-Fructose 6-phosphate + H2O → D-Fructose + Phosphate in the cytosol. D-fructose 6-phosphate phosphatase, encoded by WP_047791000.1.
- ATP + D-Fructose → ADP + D-Fructose 6-phosphate + H+ in the cytosol. Hexokinase (D-fructose:ATP) (EC 2.7.1.4), no gene assigned.
- D-Mannose 6-phosphate ⇌ D-Fructose 6-phosphate in the cytosol. Mannose-6-phosphate isomerase (EC 5.3.1.8), encoded by WP_047790976.1.
- N-Acetyl-D-mannosamine 6-phosphate ⇌ N-Acetyl-D-glucosamine 6-phosphate in the cytosol. N-acetylmannosamine 6-phosphate epimerase (EC 5.1.3.9), encoded by WP_047791822.1.
- Nicotinamide adenine dinucleotide + Butanol ⇌ Butanal + H+ + Nicotinamide adenine dinucleotide - reduced in the cytosol. Alcohol dehydrogenase (butanol) (EC 1.1.1, 1.1.1.-), encoded by WP_047791299.1.
- N-Acetyl-D-mannosamine + ATP → N-Acetyl-D-mannosamine 6-phosphate + ADP + H+ in the cytosol. N-acetyl-D-mannosamine kinase (EC 2.7.1.60), encoded by WP_047791809.1.
- L-Arginine + H2O → L-Citrulline + Ammonium in the cytosol. Arginine deiminase (EC 3.5.3.6), encoded by WP_047791055.1.
- L-ascorbate-6-phosphate + H2O → 3-keto-L-gulonate-6-phosphate + H+ in the cytosol. L-ascorbate 6-phosphate lactonase (EC 3.1.1.-), no gene assigned.
- 3-keto-L-gulonate-6-phosphate + H+ → CO2 + L-Xylulose 5-phosphate in the cytosol. 3-keto-L-gulonate 6-phosphate decarboxylase (EC 4.1.1.85), encoded by WP_047791601.1.
- L-Xylulose 5-phosphate → L-Ribulose 5-phosphate in the cytosol. L-xylulose 5-phosphate 3-epimerase (EC 5.1.3.22), encoded by WP_047791599.1 or WP_047791600.1.
- L-Ribulose 5-phosphate ⇌ D-Xylulose 5-phosphate in the cytosol. L-ribulose-phosphate 4-epimerase (EC 5.1.3.4), encoded by WP_047791599.1.
- ATP + Deoxyribose → 2-Deoxy-D-ribose 5-phosphate + ADP + H+ in the cytosol. Deoxyribokinase (EC 2.7.1.15), no gene assigned.
- 2-Deoxy-D-ribose 5-phosphate → Acetaldehyde + Glyceraldehyde 3-phosphate in the cytosol. Deoxyribose-phosphate aldolase (EC 4.1.2.4), encoded by WP_047791716.1.
- Acetaldehyde + H2O + Nicotinamide adenine dinucleotide → Acetate + 2 H+ + Nicotinamide adenine dinucleotide - reduced in the cytosol. Aldehyde dehydrogenase (acetaldehyde, NAD) (EC 1.2.1.5), encoded by WP_047791277.1.
- D-Tagatose 1,6-biphosphate ⇌ Dihydroxyacetone phosphate + Glyceraldehyde 3-phosphate in the cytosol. Tagatose-bisphosphate aldolase (EC 4.1.2.40), no gene assigned.
- Glycerol 3-phosphate + Nicotinamide adenine dinucleotide phosphate ⇌ Dihydroxyacetone phosphate + H+ + Nicotinamide adenine dinucleotide phosphate - reduced in the cytosol. Glycerol-3-phosphate dehydrogenase (NADP) (EC 1.1.1.94), encoded by WP_047791990.1.
- ATP + D-Fructose 1-phosphate → ADP + D-Fructose 1,6-bisphosphate + H+ in the cytosol. Fructose-1-phosphate kinase (EC 2.7.1.56), encoded by WP_047791310.1.
- Glycerol 3-phosphate + H2O → Glycerol + Phosphate in the cytosol. Glycerol-3-phosphatase (EC 3.1.3.21), encoded by WP_047791000.1.
- Galactitol 1-phosphate + Nicotinamide adenine dinucleotide ⇌ H+ + Nicotinamide adenine dinucleotide - reduced + D-Tagatose 6-phosphate in the cytosol. Galactitol-1-phosphate dehydrogenase (EC 1.1.1.251, 1.1.1.), encoded by WP_047791012.1.
- ATP + D-Tagatose 6-phosphate → ADP + H+ + D-Tagatose 1,6-biphosphate in the cytosol. Phosphofructokinase (EC 2.7.1.56), encoded by WP_047791524.1.
- D-Glucuronate ⇌ D-Fructuronate in the cytosol. Glucuronate isomerase (D-glucuronate) (EC 5.3.1.12), encoded by WP_047791104.1.
- D-Mannonate + Nicotinamide adenine dinucleotide ⇌ D-Fructuronate + H+ + Nicotinamide adenine dinucleotide - reduced in the cytosol. Mannonate oxidoreductase (EC 1.1.1.57), no gene assigned.
- D-Galacturonate ⇌ D-Tagaturonate in the cytosol. Glucuronate isomerase (D-galacturonate) (EC 5.3.1.12), encoded by WP_047791104.1.
- Hydroxypyruvate ⇌ 2-Hydroxy-3-oxopropanoate in the cytosol. Hydroxypyruvate isomerase (EC 5.3.1.22), no gene assigned.
- 2-Hydroxy-3-oxopropanoate + H+ + Nicotinamide adenine dinucleotide - reduced ⇌ (R)-Glycerate + Nicotinamide adenine dinucleotide in the cytosol. Tartronate semialdehyde reductase (EC 1.1.1.60), no gene assigned.
- H+ + Hydroxypyruvate + Nicotinamide adenine dinucleotide - reduced → (R)-Glycerate + Nicotinamide adenine dinucleotide in the cytosol. Hydroxypyruvate reductase (NADH) (EC 1.1.1.81), encoded by WP_047791872.1.
- Myo-Inositol + Nicotinamide adenine dinucleotide phosphate ⇌ H+ + Nicotinamide adenine dinucleotide phosphate - reduced + 2-Inosose in the cytosol. Ketoinositol reductase, no gene assigned.
- H2O + L-Lactaldehyde + Nicotinamide adenine dinucleotide → 2 H+ + L-Lactate + Nicotinamide adenine dinucleotide - reduced in the cytosol. Lactaldehyde dehydrogenase (EC 1.2.1.22), encoded by WP_047791299.1.
- D-Mannonate → 2-Dehydro-3-deoxy-D-gluconate + H2O in the cytosol. D-mannonate hydrolyase (EC 4.2.1.8), encoded by WP_047791106.1.
- 2-Dehydro-3-deoxy-D-gluconate + ATP → 2-Dehydro-3-deoxy-D-gluconate 6-phosphate + ADP + H+ in the cytosol. 2-dehydro-3-deoxygluconokinase (EC 2.7.1.45), encoded by WP_047791097.1.
- 2-Oxobutanoate + Coenzyme A → Formate + Propanoyl-CoA in the cytosol. 2-Oxobutanoate formate lyase (EC 2.3.1.54), encoded by WP_047791298.1 and WP_047791643.1.
- Phosphate + Propanoyl-CoA → Coenzyme A + Propanoyl phosphate in the cytosol. Phosphate acetyltransferase (EC 2.3.1.8), encoded by WP_047791737.1.
- ADP + Propanoyl phosphate ⇌ ATP + Propionate (n-C3:0) in the cytosol. Propionate kinase (EC 2.7.2.15), encoded by WP_047791736.1.
- ATP + Coenzyme A + Propionate (n-C3:0) → ADP + Phosphate + Propanoyl-CoA in the cytosol. Acetate-CoA ligase (ADP-forming) (EC 6.2.1.13), no gene assigned.
- D-Mannose 1-phosphate ⇌ D-Mannose 6-phosphate in the cytosol. Phosphomannomutase (EC 5.4.2.8), encoded by WP_047791774.1.
- H2O + D-Mannose 6-phosphate → D-Mannose + Phosphate in the cytosol. Mannose 6-phosphate phosphatase, encoded by WP_047791000.1.
- ATP + D-Mannose → ADP + H+ + D-Mannose 6-phosphate in the cytosol. Hexokinase (D-mannose:ATP) (EC 2.7.1.7), no gene assigned.
- 3-Methyl-2-oxobutanoate + Coenzyme A + Ferredoxin (oxidized form 4:2) ⇌ CO2 + H+ + Isobutyryl-CoA + Ferredoxin (reduced form 4:2) in the cytosol. 3-methyl-2-oxobutanoate dehydrogenase (ferredoxin), no gene assigned.